# Glycolysis / Gluconeogenesis - Vibrio coralliilyticus RE98
KEGG pathway vcy00010
Organism: Vibrio coralliilyticus RE98 (Prokaryotes > Bacteria > other Gammaproteobacteria > Vibrio)
Genes are placed on KEGG's reference pathway by orthology. The organism may not use every step.
Class: Metabolism > Carbohydrate metabolism

[Gluconeogenesis, oxaloacetate => fructose-6P (module M00003, complete in this genome)]
1) Oxaloacetate => Phosphoenolpyruvate. ATP + Oxaloacetate <=> ADP + Phosphoenolpyruvate + CO2 (R00341, EC 4.1.1.49). Catalysed by phosphoenolpyruvate carboxykinase (ATP): IX92_15640.
2) Phosphoenolpyruvate <=> 2-Phospho-D-glycerate. 2-Phospho-D-glycerate <=> Phosphoenolpyruvate + H2O (R00658, EC 4.2.1.11). Catalysed by enolase 1/2/3: eno (IX92_01820).
3) 2-Phospho-D-glycerate <=> 3-Phospho-D-glycerate (R01518, EC 5.4.2.12). Catalysed by 2,3-bisphosphoglycerate-independent phosphoglycerate mutase: IX92_13915.
4) 3-Phospho-D-glycerate <=> 3-Phospho-D-glyceroyl phosphate. ATP + 3-Phospho-D-glycerate <=> ADP + 3-Phospho-D-glyceroyl phosphate (R01512, EC 2.7.2.3). Catalysed by phosphoglycerate kinase: IX92_13245.
5) 3-Phospho-D-glyceroyl phosphate <=> D-Glyceraldehyde 3-phosphate. D-Glyceraldehyde 3-phosphate + Orthophosphate + NAD+ <=> 3-Phospho-D-glyceroyl phosphate + NADH + H+ (R01061, EC 1.2.1.12). Catalysed by glyceraldehyde 3-phosphate dehydrogenase (phosphorylating): IX92_10195, IX92_22125.
6) D-Glyceraldehyde 3-phosphate <=> Glycerone phosphate (R01015, EC 5.3.1.1). Catalysed by triosephosphate isomerase (TIM): IX92_14045.
7) Glycerone phosphate + D-Glyceraldehyde 3-phosphate <=> D-Fructose 1,6-bisphosphate. D-Fructose 1,6-bisphosphate <=> Glycerone phosphate + D-Glyceraldehyde 3-phosphate (R01068, EC 4.1.2.13). Catalysed by fructose-bisphosphate aldolase, class II: IX92_08925, IX92_13240.
8) D-Fructose 1,6-bisphosphate => D-Fructose 6-phosphate. D-Fructose 1,6-bisphosphate + H2O <=> D-Fructose 6-phosphate + Orthophosphate (R00762, EC 3.1.3.11). Catalysed by fructose-1,6-bisphosphatase II: IX92_15135; fructose-1,6-bisphosphatase I: IX92_13610.

[Pyruvate oxidation, pyruvate => acetyl-CoA (module M00307, complete in this genome)]
1) Pyruvate + Thiamin diphosphate => 2-(alpha-Hydroxyethyl)thiamine diphosphate. Pyruvate + Thiamin diphosphate <=> 2-(alpha-Hydroxyethyl)thiamine diphosphate + CO2 (R00014, EC 1.2.4.1). Catalysed by pyruvate dehydrogenase E1 component: aceE (IX92_12880).
2) 2-(alpha-Hydroxyethyl)thiamine diphosphate + Enzyme N6-(lipoyl)lysine <=> [Dihydrolipoyllysine-residue acetyltransferase] S-acetyldihydrolipoyllysine + Thiamin diphosphate (R03270, EC 1.2.4.1). Catalysed by pyruvate dehydrogenase E1 component: aceE.
3) [Dihydrolipoyllysine-residue acetyltransferase] S-acetyldihydrolipoyllysine <=> Acetyl-CoA + Enzyme N6-(dihydrolipoyl)lysine. Acetyl-CoA + Enzyme N6-(dihydrolipoyl)lysine <=> CoA + [Dihydrolipoyllysine-residue acetyltransferase] S-acetyldihydrolipoyllysine (R02569, EC 2.3.1.12). Catalysed by pyruvate dehydrogenase E2 component (dihydrolipoyllysine-residue acetyltransferase): aceF (IX92_12875).
* Alternative to steps 1-3: Pyruvate => Acetyl-CoA. Pyruvate + CoA + NAD+ <=> Acetyl-CoA + CO2 + NADH + H+ (R00209, EC 1.2.1.104). Catalysed by pyruvate dehydrogenase E1 component: aceE; dihydrolipoyl dehydrogenase: IX92_12870, IX92_14195; pyruvate dehydrogenase E2 component (dihydrolipoyllysine-residue acetyltransferase): aceF.
4) Enzyme N6-(dihydrolipoyl)lysine <=> Enzyme N6-(lipoyl)lysine. Enzyme N6-(dihydrolipoyl)lysine + NAD+ <=> Enzyme N6-(lipoyl)lysine + NADH + H+ (R07618, EC 1.8.1.4). Catalysed by dihydrolipoyl dehydrogenase: IX92_12870, IX92_14195.

[Glycolysis (Embden-Meyerhof pathway), glucose => pyruvate (module M00001, partly present)]
1) alpha-D-Glucose => alpha-D-Glucose 6-phosphate. Reaction R01786 or R02189 or R09085. No gene is listed for this step.
2) alpha-D-Glucose 6-phosphate <=> D-Fructose 6-phosphate (R13199, EC 5.3.1.9). Catalysed by glucose-6-phosphate isomerase: pgi (IX92_13680).
3) D-Fructose 6-phosphate => D-Fructose 1,6-bisphosphate. ATP + D-Fructose 6-phosphate <=> ADP + D-Fructose 1,6-bisphosphate (R00756, EC 2.7.1.11). Catalysed by 6-phosphofructokinase 1: IX92_14085.
4) D-Fructose 1,6-bisphosphate <=> Glycerone phosphate + D-Glyceraldehyde 3-phosphate. Reaction R01068 (IX92_08925, IX92_13240), as in step 7 of module M00003.
5) Glycerone phosphate <=> D-Glyceraldehyde 3-phosphate. Reaction R01015 (IX92_14045), as in step 6 of module M00003.
6) D-Glyceraldehyde 3-phosphate <=> 3-Phospho-D-glyceroyl phosphate. Reaction R01061 (IX92_10195, IX92_22125), as in step 5 of module M00003.
7) 3-Phospho-D-glyceroyl phosphate <=> 3-Phospho-D-glycerate. Reaction R01512 (IX92_13245), as in step 4 of module M00003.
8) 3-Phospho-D-glycerate <=> 2-Phospho-D-glycerate. Reaction R01518 (IX92_13915), as in step 3 of module M00003.
9) 2-Phospho-D-glycerate <=> Phosphoenolpyruvate. Reaction R00658 (eno), as in step 2 of module M00003.
10) Phosphoenolpyruvate => Pyruvate. ATP + Pyruvate <=> ADP + Phosphoenolpyruvate (R00200, EC 2.7.1.40). Catalysed by pyruvate kinase: IX92_04320, IX92_13200.

[Further reactions]
* alpha-D-Glucose <=> beta-D-Glucose (R01602, EC 5.1.3.3). Catalysed by aldose 1-epimerase: galM (IX92_02480).
* alpha-D-Glucose 6-phosphate <=> beta-D-Glucose 6-phosphate (R02739, EC 5.1.3.15, 5.3.1.9). Catalysed by glucose-6-phosphate 1-epimerase: IX92_10200; glucose-6-phosphate isomerase: pgi.
* alpha-D-Glucose 6-phosphate <=> beta-D-Fructose 6-phosphate (R02740, EC 5.3.1.9). Catalysed by glucose-6-phosphate isomerase: pgi.
* Pyruvate <=> Phosphoenolpyruvate. ATP + Pyruvate + H2O <=> AMP + Phosphoenolpyruvate + Orthophosphate (R00199, EC 2.7.9.2). Catalysed by pyruvate, water dikinase: IX92_23235.
* Acetate => Acetyl-CoA. ATP + Acetate + CoA <=> AMP + Diphosphate + Acetyl-CoA (R00235, EC 6.2.1.1). Catalysed by acetyl-CoA synthetase: IX92_14930.
* Acetaldehyde <=> Acetate. Acetaldehyde + NADP+ + H2O <=> Acetate + NADPH + H+ (R00711, EC 1.2.1.-). Catalysed by aldehyde dehydrogenase: IX92_18755.
* Ethanol <=> Acetaldehyde. Ethanol + NAD+ <=> Acetaldehyde + NADH + H+ (R00754, EC 1.1.1.1). Catalysed by S-(hydroxymethyl)glutathione dehydrogenase / alcohol dehydrogenase: IX92_18665; acetaldehyde dehydrogenase / alcohol dehydrogenase: IX92_10295; alcohol dehydrogenase: IX92_21660.
* D-Glucose 1-phosphate <=> alpha-D-Glucose 6-phosphate (R00959, EC 5.4.2.2). Catalysed by phosphoglucomutase: IX92_03180.
* D-Glucose => alpha-D-Glucose 6-phosphate. Protein N(pi)-phospho-L-histidine + D-Glucose <=> Protein histidine + alpha-D-Glucose 6-phosphate (R02738, EC 2.7.1.199). Catalysed by sugar PTS system EIIA component: IX92_11540; glucose PTS system EIICB or EIICBA component: IX92_04290.
* Salicin => Salicin 6-phosphate. Protein N(pi)-phospho-L-histidine + Salicin <=> Protein histidine + Salicin 6-phosphate (R04394, EC 2.7.1.-). Catalysed by sugar PTS system EIIA component: IX92_11540.
* Salicin 6-phosphate => beta-D-Glucose 6-phosphate. Salicin 6-phosphate + H2O <=> Salicyl alcohol + beta-D-Glucose 6-phosphate (R05134, EC 3.2.1.86). Catalysed by 6-phospho-beta-glucosidase: IX92_24530.
* Arbutin => Arbutin 6-phosphate. Protein N(pi)-phospho-L-histidine + Arbutin <=> Protein histidine + Arbutin 6-phosphate (R05132, EC 2.7.1.-). Catalysed by sugar PTS system EIIA component: IX92_11540.
* Arbutin 6-phosphate => beta-D-Glucose 6-phosphate. Arbutin 6-phosphate + H2O <=> Hydroquinone + beta-D-Glucose 6-phosphate (R05133, EC 3.2.1.86). Catalysed by 6-phospho-beta-glucosidase: IX92_24530.

[Modules complete in this genome]
* Glycolysis, core module involving three-carbon compounds (M00002)
* Gluconeogenesis, oxaloacetate => fructose-6P (M00003)
* Pyruvate oxidation, pyruvate => acetyl-CoA (M00307)
